A KEGG organism pathway
Organism: Flavobacterium nakdongense (Prokaryotes > Bacteria > Bacteroidota > Flavobacterium)
Projected from a reference pathway through KEGG orthologs, so not all of it need apply to this organism.
Only part of this genome's gene assignments is listed here.

Reactions:
* L-Methionine => S-Adenosyl-L-methionine. Orthophosphate + Diphosphate + S-Adenosyl-L-methionine <=> ATP + L-Methionine + H2O (R00177, EC 2.5.1.6). Catalysed by S-adenosylmethionine synthetase: metK (RF683_08510).
* cis-beta-D-Glucosyl-2-hydroxycinnamate => cis-2-Hydroxycinnamate. cis-beta-D-Glucosyl-2-hydroxycinnamate + H2O <=> cis-2-Hydroxycinnamate + D-Glucose (R04998, EC 3.2.1.21). Catalysed by beta-glucosidase: bglX (RF683_03195).

The pathway described above: Biosynthesis of various plant secondary metabolites - Flavobacterium nakdongense
KEGG pathway fnd00999
Class: Metabolism > Biosynthesis of other secondary metabolites
